Methionine Metabolism in Halomonas anticariensis FP35 DSM 16096
Subsystem of EMBL GEMs Halomonas anticariensis FP35 DSM 16096, a genome-scale metabolic model of Halomonas anticariensis FP35 DSM 16096. It holds 19 reactions and 17 genes.
The model file names no subsystems; reactions are grouped by the subsystem or pathway that their identifiers have in BiGG, VMH, KEGG or MetaCyc, so a group may be only a fragment of its pathway.

- Acetyl-CoA + L-Homoserine ⇌ CoA + O Acetyl L homoserine in the cytosol. Homoserine O trans acetylase (EC 2.3.1.31), encoded by WP_016417653.1 or (WP_016419058.1 and WP_027947790.1).
- L-Cysteine + O Acetyl L homoserine → Acetate + L-Cystathionine + H+ in the cytosol. Metb1 (EC 2.5.1.48), no gene assigned.
- L-Cystathionine + H2O → 2-Oxobutanoate + L-Cysteine + Ammonium in the cytosol. Cystathionine g lyase (EC 4.4.1.1), encoded by WP_016415433.1.
- L-Cystathionine + H2O → L-Homocysteine + Ammonium + Pyruvate in the cytosol. Cystathionine b-lyase (EC 4.4.1.8), encoded by WP_016417417.1.
- S-Adenosyl-L-homocysteine + H2O ⇌ Adenosine + L-Homocysteine in the cytosol. Adenosylhomocysteinase (EC 3.3.1.1), encoded by WP_016418766.1.
- L-Homocysteine + L-Serine → L-Cystathionine + H2O in the cytosol. Cystathionine beta synthase (EC 4.2.1.22), encoded by WP_016415432.1.
- 5-Methyltetrahydrofolate + L-Homocysteine → H+ + L-Methionine + 5,6,7,8-Tetrahydrofolate in the cytosol. Methionine synthase (EC 2.1.1.13), encoded by WP_016415161.1 or WP_027947648.1.
- ATP + H2O + L-Methionine → S-Adenosyl-L-methionine + Phosphate + Diphosphate in the cytosol. Methionine adenosyltransferase (EC 2.5.1.6), encoded by WP_016418767.1.
- S-Adenosyl-L-methionine + Cytosine ⇌ S-Adenosyl-L-homocysteine + H+ + 5-Methylcytosine in the cytosol. Cytosine 5 methyltransferase (EC 2.1.1.37), no gene assigned.
- S-Adenosyl-L-homocysteine + H2O → Adenine + S-Ribosyl-L-homocysteine in the cytosol. S-adenosylhomocysteine nucleosidase (EC 3.2.2.9), encoded by WP_016415260.1.
- S-Ribosyl-L-homocysteine → 4,5-dihydroxy-2,3-pentanedione + L-Homocysteine in the cytosol. S-ribosylhomocysteine cleavage enzyme (EC 4.4.1.21), encoded by WP_027947449.1.
- 4,5-dihydroxy-2,3-pentanedione → (2R,4S)-2-methyl-2,4-dihydroxydihydrofuran-3-one in the cytosol. 4,5-dihydroxy-2,3-pentanedione cyclization (spontaneous), spontaneous (no gene).
- H2O + (2R,4S)-2-methyl-2,4-dihydroxydihydrofuran-3-one → (2R,4S)-2-methyl-2,3,3,4-tetrahydroxytetrahydrofuran in the cytosol. (2R,4S)-2-methyl-2,3,3,4-tetrahydroxytetrahydrofuran synthesis (spontaneous), spontaneous (no gene).
- 5-Methyltetrahydrofolate + L-Homocysteine → L-Methionine + 5,6,7,8-Tetrahydrofolate in the cytosol. METS (EC 2.1.1.13), encoded by WP_016415161.1 or WP_027947648.1.
- H2O + L-Methionine → 2-Oxobutanoate + Ammonium + Methanethiol in the cytosol. Methionine g lyase (EC 4.4.1.11), encoded by WP_016415747.1.
- Hydrogen peroxide + L-Methionine → H2O + L-Methionine Sulfoxide in the cytosol. Methionine oxidation (spontaneous), spontaneous (no gene).
- L-Methionine Sulfoxide + Reduced thioredoxin → H2O + L-Methionine + Oxidized thioredoxin in the cytosol. L-methionine-S-oxide reductase (EC 1.8.4.14), encoded by (WP_016415133.1 and WP_016417416.1) or (WP_016415133.1 and WP_016418149.1).
- Hydrogen peroxide + L-Methionine → H2O + L-methionine-R-sulfoxide in the cytosol. Methionine oxidation 2 (spontaneous), spontaneous (no gene).
- L-methionine-R-sulfoxide + Reduced thioredoxin → H2O + L-Methionine + Oxidized thioredoxin in the cytosol. L-methionine-R-sulfoxide reductase (EC 1.8.4.14), encoded by WP_016416438.1 or (WP_016416438.1 and WP_016417416.1) or (WP_016416438.1 and WP_016418149.1).

Genes: WP_016418766.1, WP_016415260.1, WP_016415433.1, WP_016417417.1, WP_016415432.1, WP_016417653.1, WP_016419058.1, WP_027947790.1, WP_016418767.1, WP_016415747.1, WP_016415161.1, WP_027947648.1, WP_016415133.1, WP_016417416.1, WP_016418149.1, WP_016416438.1, WP_027947449.1